Pathway: Glycerophospholipid metabolism - Candidatus Westeberhardia cardiocondylae
KEGG pathway wca00564
Organism: Candidatus Westeberhardia cardiocondylae (Prokaryotes > Bacteria > Enterobacteria > Westeberhardia)
Projected from a reference pathway through KEGG orthologs, so not all of it need apply to this organism.
Only part of this genome's gene assignments is listed here.
Class: Metabolism > Lipid metabolism

[Phosphatidylethanolamine (PE) biosynthesis, PA => PS => PE (module M00093, complete in this genome)]
1. Phosphatidate => CDP-diacylglycerol. CTP + Phosphatidate <=> Diphosphate + CDP-diacylglycerol (R01799, EC 2.7.7.41). Catalysed by phosphatidate cytidylyltransferase: cdsA (WEOB_357).
2. CDP-diacylglycerol => Phosphatidylserine. CDP-diacylglycerol + L-Serine <=> CMP + Phosphatidylserine (R01800, EC 2.7.8.8). Catalysed by CDP-diacylglycerol---serine O-phosphatidyltransferase: pssA (WEOB_072).
3. Phosphatidylserine => Phosphatidylethanolamine. Phosphatidylserine <=> Phosphatidylethanolamine + CO2 (R02055, EC 4.1.1.65). Catalysed by phosphatidylserine decarboxylase: psd (WEOB_339).

[Further reactions]
* sn-Glycerol 3-phosphate => 1-Acyl-sn-glycerol 3-phosphate. sn-Glycerol 3-phosphate + Acyl-CoA <=> 1-Acyl-sn-glycerol 3-phosphate + CoA (R00851, EC 2.3.1.15). Catalysed by glycerol-3-phosphate O-acyltransferase: plsB (WEOB_132).
* CDP-diacylglycerol => Phosphatidylglycerophosphate. CDP-diacylglycerol + sn-Glycerol 3-phosphate <=> CMP + Phosphatidylglycerophosphate (R01801, EC 2.7.8.5). Catalysed by CDP-diacylglycerol---glycerol-3-phosphate 3-phosphatidyltransferase: pgsA (WEOB_249).
* Phosphatidylglycerol => Cardiolipin. 2 Phosphatidylglycerol <=> Cardiolipin + Glycerol (R07390, EC 2.7.8.-). Catalysed by cardiolipin synthase A/B: cls (WEOB_256).

[Modules complete in this genome]
* Phosphatidylethanolamine (PE) biosynthesis, PA => PS => PE (M00093)
